A KEGG organism pathway
Organism: Cryptococcus neoformans var. grubii H99 (Eukaryotes > Fungi > Basidiomycetes > Tremellomycetes)
The steps and any description are KEGG's general ones. This genome's genes are matched to them by orthology.
Only part of this genome's gene assignments is listed here.

[Interactions and regulation (reference wiring, genes placed by orthology)]
* CNAG_00396 [PKA]/CNAG_04162 [PKA] inhibits CNAG_03024 [RIM15] by phosphorylation.
* CNAG_01664 [CDC28] activates CNAG_04703 [CDC6] by phosphorylation.
* CNAG_04703 [CDC6] binds CNAG_06183 [ORC4]/CNAG_00310 [ORC5].

[Genes]
* CNAG_03184: BUB protein kinase [K02178; EC 2.7.11.1]
* CNAG_04703: DNA clamp loader [K02213]
* CNAG_00636: CDC7 protein kinase [K02214; EC 2.7.11.1]
* CNAG_03167: CAMK/CAMKL/Chk1 protein kinase [K02216; EC 2.7.11.1]
* CNAG_06434: regulatory subunit for Cdc7 protein kinase [K02309]
* CNAG_06183: origin recognition complex subunit 4 [K02606]
* CNAG_00310: origin recognition complex subunit 5 [K02607]
* CNAG_06510: anaphase-promoting complex subunit 2 [K03349]
* CNAG_01633: anaphase-promoting complex subunit 5 [K03352]
* CNAG_07914: protein phosphatase 2 (formerly 2A), regulatory subunit A [K03456]
* CNAG_00396: AGC/PKA protein kinase [K04345; EC 2.7.11.11]
* CNAG_04162: AGC/PKA protein kinase [K04345; EC 2.7.11.11]
* CNAG_02177: serine/threonine-protein phosphatase PP2A catalytic subunit [K04382; EC 3.1.3.16]
* CNAG_01664: CMGC/CDK/CDC2 protein kinase [K04563; EC 2.7.11.22]
* CNAG_03673: serine/threonine-protein phosphatase PP-Z1 [K06269; EC 3.1.3.16]
* CNAG_03706: serine/threonine-protein phosphatase PP1 [K06269; EC 3.1.3.16]
* CNAG_02406: cell division control protein 45 [K06628]
* CNAG_00812: cohesin complex subunit SA-1/2 [K06671]
* CNAG_06642: Atypical/PIKK/FRAP protein kinase [K07203; EC 2.7.11.1]
* CNAG_03432: solute carrier family 2 [K08139]
* CNAG_04931: hypothetical protein [K08139]
* CNAG_07909: meiotic recombinase Dmc1 [K10872]
* CNAG_05634: protein phosphatase 2 (formerly 2A), regulatory subunit B' [K11584]
* CNAG_06552: CAMK/CAMKL/AMPK protein kinase [K12761; EC 2.7.11.1]
* CNAG_06193: CMGC/RCK protein kinase [K12765; EC 2.7.11.1]
* CNAG_03024: AGC protein kinase [K12767; EC 2.7.11.36]

Name of this pathway: Meiosis - yeast - Cryptococcus neoformans var. grubii H99
KEGG pathway cng04113
Class: Cellular Processes > Cell growth and death

During meiosis, a single round of DNA replication is followed by two rounds of chromosome segregation, called meiosis I and meiosis II. At meiosis I, one pair of sister chromatids recombines with, then segregates from, its homologous pair, while the sister chromatids segregate from each other at meoisis II. In yeast, the switch to enter growth phase or meiosis phase is controlled by nutritional signals. At the onset of meiosis, nutritional signaling pathways converge on transcriptional regulation of Ime1. Ime1 is a transcriptional activator to promote expression of early meiosis-specific genes required for pre-meiotic DNA replication and meiotic recombination. Two of the early meiosis-specific genes, a transcriptional activator, Ndt80, and a CDK2 homolog, Ime2, are required for the transcription of middle meiosis-specific genes, which includes B-type cyclin genes and genes involved in spore wall formation. Polo-like kinase Cdc5, whose expression is activated by Ndt80, is required for the critical step in meiotic progression. Cdc5 regulates sister-kinetochore co-orientation by promoting the localization of Mam1 and Lrs4, components of the co-orientation complex, to kinetochores. Cdc5 also phosphorylates the meiotic cohesin subunit Rec8, which is essential for its cleavage and removal by separase. Moreover, Cdc5 promotes the release of protein phosphatase Cdc14 from the nuclezus, which is required for anaphase I spindle disassembly and exit from meiosis I. The centromeric protein Sgo1 is a key regulator of meiotic chromosome segregation. Sgo1 with PP2A may protect pericentromeric but not arm cohesion of sister chromatids during meiosis I. Sgo1 then disappears at meiosis II to allow sister chromatids to separate.
